Pathway: Propanoate metabolism - Aphanizomenon flos-aquae
KEGG pathway aflo00640
Organism: Aphanizomenon flos-aquae (Prokaryotes > Bacteria > Cyanobacteriota > Aphanizomenon)
Genes are placed on KEGG's reference pathway by orthology. The organism may not use every step.
Only part of this genome's gene assignments is listed here.
Class: Metabolism > Carbohydrate metabolism

Reactions
  Oxaloacetate + Propanoyl-CoA <=> 2-Methylcitrate. 2-Methylcitrate + CoA <=> Propanoyl-CoA + Oxaloacetate + H2O (R00931, EC 2.3.3.5). Catalysed by 2-methylcitrate synthase: HEQ12_11710.
  (Z)-But-2-ene-1,2,3-tricarboxylate <=> (2S,3R)-3-Hydroxybutane-1,2,3-tricarboxylate. (2S,3R)-3-Hydroxybutane-1,2,3-tricarboxylate <=> (Z)-But-2-ene-1,2,3-tricarboxylate + H2O (R04425, EC 4.2.1.99). Catalysed by aconitate hydratase 2 / 2-methylisocitrate dehydratase: acnB (HEQ12_18745).
  Propanoyl-CoA <=> Propionyladenylate. Propionyladenylate + CoA <=> AMP + Propanoyl-CoA (R00926, EC 6.2.1.1). Catalysed by acetyl-CoA synthetase: acs (HEQ12_13600).
  Propionyladenylate <=> Propanoate. ATP + Propanoate <=> Diphosphate + Propionyladenylate (R01354, EC 6.2.1.1). Catalysed by acetyl-CoA synthetase: acs.
  Enzyme N6-(dihydrolipoyl)lysine => Enzyme N6-(lipoyl)lysine. Enzyme N6-(dihydrolipoyl)lysine + NAD+ <=> Enzyme N6-(lipoyl)lysine + NADH + H+ (R07618, EC 1.8.1.4). Catalysed by dihydrolipoyl dehydrogenase: lpdA (HEQ12_05505).
  Propanoate <=> Propanoyl phosphate. ATP + Propanoate <=> ADP + Propanoyl phosphate (R01353, EC 2.7.2.1). Catalysed by acetate kinase: HEQ12_00480.
  Acetyl-CoA => Malonyl-CoA. ATP + Acetyl-CoA + HCO3- <=> ADP + Orthophosphate + Malonyl-CoA (R00742, EC 6.4.1.2). Catalysed by acetyl-CoA carboxylase, biotin carboxylase subunit: accC (HEQ12_17115); acetyl-CoA carboxylase carboxyl transferase subunit alpha: HEQ12_03495; acetyl-CoA carboxylase carboxyl transferase subunit beta: HEQ12_17025; acetyl-CoA carboxylase biotin carboxyl carrier protein: accB (HEQ12_00895).
  Succinate <=> Succinyl-CoA. ATP + Succinate + CoA <=> ADP + Orthophosphate + Succinyl-CoA (R00405, EC 6.2.1.5). Catalysed by succinyl-CoA synthetase alpha subunit: HEQ12_06350; succinyl-CoA synthetase beta subunit: HEQ12_06355.
